beta-Alanine metabolism - Pleurodeles waltl (Iberian ribbed newt)
KEGG pathway pwl00410
Organism: Pleurodeles waltl (Iberian ribbed newt) (Eukaryotes > Animals > Amphibians > Caudata)
The steps and any description are KEGG's general ones. This genome's genes are matched to them by orthology.
Class: Metabolism > Metabolism of other amino acids

Pyrimidine degradation, uracil => beta-alanine, thymine => 3-aminoisobutanoate (module M00046, complete in this genome)
1. Uracil <=> 5,6-Dihydrouracil. 5,6-Dihydrouracil + NADP+ <=> Uracil + NADPH + H+ (R00978, EC 1.3.1.2). Catalysed by dihydropyrimidine dehydrogenase (NADP+): DPYD (138293117).
2. 5,6-Dihydrouracil <=> 3-Ureidopropionate. 5,6-Dihydrouracil + H2O <=> 3-Ureidopropionate (R02269, EC 3.5.2.2). Catalysed by dihydropyrimidinase: DPYS (138282742).
3. 3-Ureidopropionate <=> beta-Alanine. 3-Ureidopropionate + H2O <=> beta-Alanine + CO2 + Ammonia (R00905, EC 3.5.1.6). Catalysed by beta-ureidopropionase: UPB1 (138266377).
4. New starting compound: Thymine => (R)-5,6-Dihydrothymine. (R)-5,6-Dihydrothymine + NADP+ <=> Thymine + NADPH + H+ (R01415, EC 1.3.1.2). Catalysed by dihydropyrimidine dehydrogenase (NADP+): DPYD.
5. (R)-5,6-Dihydrothymine => (R)-3-Ureidoisobutyrate. (R)-5,6-Dihydrothymine + H2O <=> (R)-3-Ureidoisobutyrate (R03055, EC 3.5.2.2). Catalysed by dihydropyrimidinase: DPYS.
6. (R)-3-Ureidoisobutyrate => (R)-3-Amino-2-methylpropanoate. (R)-3-Ureidoisobutyrate + H2O <=> (R)-3-Amino-2-methylpropanoate + CO2 + Ammonia (R04666, EC 3.5.1.6). Catalysed by beta-ureidopropionase: UPB1.

Malonate semialdehyde pathway, propanoyl-CoA => acetyl-CoA (module M00013, partly present)
1. Propanoyl-CoA <=> Propenoyl-CoA. Electron-transferring flavoprotein + Propanoyl-CoA <=> Reduced electron-transferring flavoprotein + Propenoyl-CoA (R04432, EC 1.3.8.1). Catalysed by butyryl-CoA dehydrogenase: ACADS (138266351). Alternatively: Propanoyl-CoA + Oxygen <=> Propenoyl-CoA + Hydrogen peroxide (R12356, EC 1.3.3.6). Catalysed by acyl-CoA oxidase: ACOX1 (138246031), 138246033, ACOX3 (138249460).
2. Propenoyl-CoA <=> 3-Hydroxypropionyl-CoA. 3-Hydroxypropionyl-CoA <=> Propenoyl-CoA + H2O (R03045, EC 4.2.1.17). Catalysed by enoyl-CoA hydratase: ECHS1 (138300826); enoyl-CoA hydratase / 3-hydroxyacyl-CoA dehydrogenase / 3,2-trans-enoyl-CoA isomerase: 138285624; enoyl-CoA hydratase / long-chain 3-hydroxyacyl-CoA dehydrogenase: HADHA (138295392).
3. 3-Hydroxypropionyl-CoA <=> 3-Hydroxypropanoate. 3-Hydroxypropanoate + CoA <=> 3-Hydroxypropionyl-CoA + H2O (R03158, EC 3.1.2.4). Catalysed by 3-hydroxyisobutyryl-CoA hydrolase: HIBCH (138285656).
4. 3-Hydroxypropanoate <=> 3-Oxopropanoate. Reaction R01608. No gene is listed for this step.
5. 3-Oxopropanoate => Acetyl-CoA. 3-Oxopropanoate + CoA + NAD+ <=> Acetyl-CoA + CO2 + NADH + H+ (R00705, EC 1.2.1.18, 1.2.1.27). Catalysed by malonate-semialdehyde dehydrogenase (acetylating) / methylmalonate-semialdehyde dehydrogenase: ALDH6A1 (138260222). Alternatively: 3-Oxopropanoate + CoA + NADP+ <=> Acetyl-CoA + CO2 + NADPH + H+ (R00706, EC 1.2.1.18). Catalysed by malonate-semialdehyde dehydrogenase (acetylating) / methylmalonate-semialdehyde dehydrogenase: ALDH6A1.

Further reactions
* beta-Alanine <=> 3-Oxopropanoate. beta-Alanine + 2-Oxoglutarate <=> 3-Oxopropanoate + L-Glutamate (R00908, EC 2.6.1.19). Catalysed by 4-aminobutyrate aminotransferase / (S)-3-amino-2-methylpropionate transaminase: ABAT (138261524).
* Carnosine => beta-Alanine + L-Histidine. Carnosine + H2O <=> beta-Alanine + L-Histidine (R01166, EC 3.4.13.18, 3.4.13.20). Catalysed by beta-Ala-His dipeptidase: CNDP1 (138279619); cytosolic nonspecific dipeptidase: 138279655, 138279857.
* beta-Alanyl-N(pi)-methyl-L-histidine => beta-Alanine. beta-Alanyl-N(pi)-methyl-L-histidine + H2O <=> beta-Alanine + N(pi)-Methyl-L-histidine (R03288, EC 3.4.13.20). Catalysed by beta-Ala-His dipeptidase: CNDP1.
* L-Aspartate => beta-Alanine. L-Aspartate <=> beta-Alanine + CO2 (R00489, EC 4.1.1.15). Catalysed by glutamate decarboxylase: GAD2 (138261849), 138268696, GAD1 (138285418).
* Malonyl-CoA => Acetyl-CoA. Malonyl-CoA <=> Acetyl-CoA + CO2 (R00233, EC 4.1.1.9). Catalysed by malonyl-CoA decarboxylase: MLYCD (138267690).
* Spermine => Spermidine + 3-Aminopropanal. Spermine + Oxygen + H2O <=> Spermidine + 3-Aminopropanal + Hydrogen peroxide (R09076, EC 1.5.3.16). Catalysed by spermine oxidase: 138286701.
* 3-Aminopropanal => beta-Alanine. 3-Aminopropanal + NAD+ + H2O <=> beta-Alanine + NADH + H+ (R00904, EC 1.2.1.3). Catalysed by aldehyde dehydrogenase (NAD+): ALDH16A1 (138246321), ALDH2 (138266254), ALDH3A2 (138285873), ALDH1B1 (138296960); aldehyde dehydrogenase family 9 member A1: ALDH9A1 (138292755); aldehyde dehydrogenase family 7 member A1: ALDH7A1 (138286716).
* 4-Aminobutyraldehyde => 4-Aminobutanoate. 4-Aminobutyraldehyde + NAD+ + H2O <=> 4-Aminobutanoate + NADH + H+ (R02549, EC 1.2.1.3). Catalysed by aldehyde dehydrogenase (NAD+): ALDH16A1, ALDH2, ALDH3A2, ALDH1B1; aldehyde dehydrogenase family 9 member A1: ALDH9A1; aldehyde dehydrogenase family 7 member A1: ALDH7A1.

Modules complete in this genome
* Pyrimidine degradation, uracil => beta-alanine, thymine => 3-aminoisobutanoate (M00046)
